# Aminobenzoate degradation - Komagataeibacter medellinensis
KEGG pathway gxy00627
Organism: Komagataeibacter medellinensis (Prokaryotes > Bacteria > Alphaproteobacteria > Komagataeibacter)
Derived from the reference map by orthology, which does not show that the pathway is active here.
Class: Metabolism > Xenobiotics biodegradation and metabolism

Reactions:
- 4-Hydroxyphenylglyoxylate => 4-Hydroxybenzaldehyde. 4-Hydroxyphenylglyoxylate <=> 4-Hydroxybenzaldehyde + CO2 (R02672, EC 4.1.1.7). Catalysed by benzoylformate decarboxylase: GLX_27390.
- alpha-Oxo-benzeneacetic acid => Benzaldehyde. alpha-Oxo-benzeneacetic acid <=> Benzaldehyde + CO2 (R01764, EC 4.1.1.7). Catalysed by benzoylformate decarboxylase: GLX_27390.
- Benzonitrile => Benzoate. Benzonitrile + 2 H2O <=> Benzoate + Ammonia (R05591, EC 3.5.5.1). Catalysed by nitrilase: GLX_30100.
- Benzamide => Benzoate. Benzamide + H2O <=> Benzoate + Ammonia (R05590, EC 3.5.1.4). Catalysed by amidase: GLX_01020, GLX_14610.
